IMP biosynthesis via salvage pathway in Pedobacter metabolipauper

Class: Purine metabolism. Proteins placed by automatic annotation (unreviewed entries).

Sub-pathway: IMP from hypoxanthine
Step 1 of 1: hypoxanthine phosphoribosyltransferase (EC 2.4.2.8). Genes: ATK78_1685 (A0A4R6SVX9)
  IMP + diphosphate = hypoxanthine + 5-phospho-alpha-D-ribose 1-diphosphate [RHEA:17973]
  GMP + diphosphate = guanine + 5-phospho-alpha-D-ribose 1-diphosphate [RHEA:25424]
